Lactococcus lactis 1064-C11: transport reactions

Source: Lactococcus_lactis_1064_C11_PGDB

Reactions:
- β-D-GlcNAc-(1→4)-Mur2Ac(oyl-L-Ala-γ-D-Glu-DAP-D-Ala-D-Ala)-PP-Und [in] + H+ [out] => β-D-GlcNAc-(1→4)-Mur2Ac(oyl-L-Ala-γ-D-Glu-DAP-D-Ala-D-Ala)-PP-Und [out] + H+ [in] (TRANS-RXN0-286)
   enzyme: Lipid II flippase MurJ, encoded by murJ (PPHIGDPK_00079)
- a type IV effector protein [in] + ATP [in] + H2O [in] => a type IV effector protein [out] + ADP [in] + phosphate [in] + H+ [in] (EC 7.4.2.8; TRANS-RXN-477)
   enzyme: Lipoprotein LipO, encoded by lipO_1 (PPHIGDPK_00588), lipO_2 (PPHIGDPK_02264)
   enzyme: Membrane lipoprotein TmpC, encoded by tmpC (PPHIGDPK_02320)
- ATP [in] + Mg2+ [out] + H2O [in] => ADP [in] + Mg2+ [in] + phosphate [in] + H+ [in] (EC 7.2.2.14; TRANS-RXN-250)
   enzyme: Magnesium-transporting ATPase, P-type 1, encoded by mgtA (PPHIGDPK_01348)
- Ca2+ [in] + ATP [in] + H2O [in] => Ca2+ [out] + ADP [in] + phosphate [in] + H+ [in] (EC 7.2.2.10; TRANS-RXN-194)
   enzyme: Calcium-transporting ATPase 1, encoded by yoaB (PPHIGDPK_00665), PPHIGDPK_00813
   enzyme: Calcium-transporting ATPase, encoded by yloB (PPHIGDPK_00564)
- ATP [in] + queuosine [out] + H2O [in] => ADP [in] + phosphate [in] + queuosine [in] + H+ [in] (EC 7.2.2; RXN-21036)
   enzyme: Energy-coupling factor transporter transmembrane protein EcfT, encoded by ecfT_1 (PPHIGDPK_01012), ecfT_2 (PPHIGDPK_01066)
- ATP [in] + phosphate [out] + H2O [in] => ADP [in] + 2 phosphate [in] + H+ [in] (EC 7.3.2.1; ABC-27-RXN)
   enzyme: Phosphate import ATP-binding protein PstB 3, encoded by pstB3_1 (PPHIGDPK_00376), pstB3_2 (PPHIGDPK_00377)
- an [HPr protein]-Nπ-phospho-L-histidine [in] + α-D-mannopyranose [out] => α-D-mannopyranose 6-phosphate [in] + an [HPr]-L-histidine [in] (EC 2.7.1.191; RXN-15164)
   enzyme: PTS system mannose-specific EIIAB component, encoded by manX (PPHIGDPK_00387)
- an [HPr protein]-Nπ-phospho-L-histidine [in] + D-mannose [out] => D-mannose 6-phosphate [in] + an [HPr]-L-histidine [in] (EC 2.7.1.191; RXN-15087)
   enzyme: PTS system mannose-specific EIIAB component, encoded by manX (PPHIGDPK_00387)
- an [HPr protein]-Nπ-phospho-L-histidine [in] + aldehydo-D-mannose [out] => aldehydo-D-mannose 6-phosphate [in] + an [HPr]-L-histidine [in] (EC 2.7.1.191; RXN-15162)
   enzyme: PTS system mannose-specific EIIAB component, encoded by manX (PPHIGDPK_00387)
- an [HPr protein]-Nπ-phospho-L-histidine [in] + β-D-mannopyranose [out] => β-D-mannopyranose 6-phosphate [in] + an [HPr]-L-histidine [in] (EC 2.7.1.191; RXN-15165)
   enzyme: PTS system mannose-specific EIIAB component, encoded by manX (PPHIGDPK_00387)
- an [HPr protein]-Nπ-phospho-L-histidine [in] + D-glucosamine [out] => D-glucosamine 6-phosphate [in] + an [HPr]-L-histidine [in] (EC 2.7.1.191; TRANS-RXN-167A)
   enzyme: PTS system mannose-specific EIIAB component, encoded by manX (PPHIGDPK_00387)
- an [HPr protein]-Nπ-phospho-L-histidine [in] + salicin [out] => salicin 6-phosphate [in] + an [HPr]-L-histidine [in] (EC 2.7.1.199; TRANS-RXN-153A)
   enzyme: PTS system glucose-specific EIIA component, encoded by crr (PPHIGDPK_00912)
- an [HPr protein]-Nπ-phospho-L-histidine [in] + D-glucopyranose [out] => D-glucopyranose 6-phosphate [in] + an [HPr]-L-histidine [in] (EC 2.7.1.199; TRANS-RXN-157)
   enzyme: PTS system glucose-specific EIIA component, encoded by crr (PPHIGDPK_00912)
- an [HPr protein]-Nπ-phospho-L-histidine [in] + D-glucose [out] => D-glucose 6-phosphate [in] + an [HPr]-L-histidine [in] (EC 2.7.1.199; RXN-15083)
   enzyme: PTS system glucose-specific EIIA component, encoded by crr (PPHIGDPK_00912)
- an [HPr protein]-Nπ-phospho-L-histidine [in] + aldehydo-D-glucose [out] => aldehydo-D-glucose 6-phosphate [in] + an [HPr]-L-histidine [in] (EC 2.7.1.199; RXN-15143)
   enzyme: PTS system glucose-specific EIIA component, encoded by crr (PPHIGDPK_00912)
- an [HPr protein]-Nπ-phospho-L-histidine [in] + 2-deoxy-D-glucose [out] => an [HPr]-L-histidine [in] + 2-deoxy-D-glucose 6-phosphate [in] (EC 2.7.1.199; TRANS-RXN0-540)
   enzyme: PTS system glucose-specific EIIA component, encoded by crr (PPHIGDPK_00912)
- D-allose + ATP [in] + H2O [in] => D-allose + ADP [in] + phosphate [in] + H+ [in] (EC 7.5.2.8; ABC-42-RXN)
   enzyme: Galactose/methyl galactoside import ATP-binding protein MglA, encoded by mglA (PPHIGDPK_00630)
   enzyme: Ribose import ATP-binding protein RbsA, encoded by rbsA_1 (PPHIGDPK_00459), rbsA_2 (PPHIGDPK_00460)
- an [HPr protein]-Nπ-phospho-L-histidine [in] + L-ascorbate [out] => L-ascorbate 6-phosphate [in] + an [HPr]-L-histidine [in] (EC 2.7.1.194; RXN0-2461)
   enzyme: Ascorbate-specific PTS system EIIA component, encoded by ulaC (PPHIGDPK_00475)
- ATP [in] + H2O [in] + K+ [out] => ADP [in] + phosphate [in] + H+ [in] + K+ [in] (EC 7.2.2.6; TRANS-RXN-2)
   enzyme: Potassium-transporting ATPase KdpC subunit, encoded by kdpC (PPHIGDPK_00130)
   enzyme: Potassium-transporting ATPase potassium-binding subunit, encoded by kdpA (PPHIGDPK_00132)
   enzyme: Potassium-transporting ATPase ATP-binding subunit, encoded by kdpB (PPHIGDPK_00131)
- ATP [in] + putrescine [out] + H2O [in] => ADP [in] + phosphate [in] + putrescine [in] + H+ [in] (EC 7.6.2.11, 7.6.2.16; ABC-25-RXN)
   enzyme: Spermidine/putrescine import ATP-binding protein PotA, encoded by potA (PPHIGDPK_00160)
- ATP [in] + spermidine [out] + H2O [in] => ADP [in] + phosphate [in] + spermidine [in] + H+ [in] (EC 7.6.2.11; ABC-24-RXN)
   enzyme: Spermidine/putrescine import ATP-binding protein PotA, encoded by potA (PPHIGDPK_00160)
- a polyamine [out] + H2O [in] + ATP [in] => a polyamine [in] + phosphate [in] + ADP [in] + H+ [in] (EC 7.6.2.11; 3.6.3.31-RXN)
   enzyme: Spermidine/putrescine import ATP-binding protein PotA, encoded by potA (PPHIGDPK_00160)
- L-proline betaine [out] + ATP [in] + H2O [in] => L-proline betaine [in] + ADP [in] + phosphate [in] + H+ [in] (EC 7.6.2.9; TRANS-RXN-324)
   enzyme: Glycine betaine transport ATP-binding protein OpuAA, encoded by opuAA (PPHIGDPK_02305)
- a quaternary ammonium compound [out] + H2O [in] + ATP [in] => a quaternary ammonium compound [in] + phosphate [in] + ADP [in] + H+ [in] (EC 7.6.2.9; RXN-8638)
   enzyme: Glycine betaine transport ATP-binding protein OpuAA, encoded by opuAA (PPHIGDPK_02305)
- a polyisoprenyl-teichoic acid [in] + H2O [in] + ATP [in] => a polyisoprenyl-teichoic acid [out] + phosphate [in] + ADP [in] + H+ [in] (EC 7.5.2.4; 3.6.3.40-RXN)
   enzyme: Teichoic acids export ATP-binding protein TagH, encoded by tagH (PPHIGDPK_01143)
- (2-Glc-Rib-ol)n-Rib-ol-P-Gro-P-ManNAc-GlcNAc-PP-undecaprenol [in] + ATP [in] + H2O [in] => (2-Glc-Rib-ol)n-Rib-ol-P-Gro-P-ManNAc-GlcNAc-PP-undecaprenol [out] + ADP [in] + phosphate [in] + H+ [in] (EC 7.5.2.4; RXN-18029)
   enzyme: Teichoic acids export ATP-binding protein TagH, encoded by tagH (PPHIGDPK_01143)
- [(2-Glc)-Gro-P]n-Gro-P-ManNAc-GlcNAc-PP-undecaprenol [in] + ATP [in] + H2O [in] => [(2-Glc)-Gro-P]n-Gro-P-ManNAc-GlcNAc-PP-undecaprenol [out] + ADP [in] + phosphate [in] + H+ [in] (EC 7.5.2.4; RXN-18028)
   enzyme: Teichoic acids export ATP-binding protein TagH, encoded by tagH (PPHIGDPK_01143)
- [2-(βGlcNac)-Rib-ol-P]n-[2-(αGlcNac)-Rib-ol-P]-Gro-P-Gro-P-ManNAc-GlcNAc-PP-undecaprenol [in] + ATP [in] + H2O [in] => [2-(βGlcNac)-Rib-ol-P]n-[2-(αGlcNac)-Rib-ol-P]-Gro-P-Gro-P-ManNAc-GlcNAc-PP-undecaprenol [out] + ADP [in] + phosphate [in] + H+ [in] (EC 7.5.2.4; TRANS-RXN-314)
   enzyme: Teichoic acids export ATP-binding protein TagH, encoded by tagH (PPHIGDPK_01143)
- a polyisoprenyl-minor wall teichoic acid (B. subtilis 168) [in] + ATP [in] + H2O [in] => a polyisoprenyl-minor wall teichoic acid (B. subtilis 168) [out] + ADP [in] + phosphate [in] + H+ [in] (EC 7.5.2.4; TRANS-RXN-321)
   enzyme: Teichoic acids export ATP-binding protein TagH, encoded by tagH (PPHIGDPK_01143)
- Cu+ [in] + ATP [in] + H2O [in] => Cu+ [out] + ADP [in] + phosphate [in] + H+ [in] (EC 7.2.2.8; RXN-14455)
   enzyme: Copper-exporting P-type ATPase B, encoded by copB (PPHIGDPK_01950)
   enzyme: putative copper-importing P-type ATPase A, encoded by copA (PPHIGDPK_01973)
- a β-D glucan [in] + H2O [in] + ATP [in] => a β-D glucan [out] + phosphate [in] + ADP [in] + H+ [in] (EC 7.5.2.3; 3.6.3.42-RXN)
   enzyme: Beta-(1-->2)glucan export ATP-binding/permease protein NdvA, encoded by ndvA (PPHIGDPK_01287)
- a cyclic β-1,2-glucan [in] + ATP [in] + H2O [in] => a cyclic β-1,2-glucan [out] + ADP [in] + phosphate [in] + H+ [in] (EC 7.5.2.3; TRANS-RXN2B4Q-127)
   enzyme: Beta-(1-->2)glucan export ATP-binding/permease protein NdvA, encoded by ndvA (PPHIGDPK_01287)
- an [HPr protein]-Nπ-phospho-L-histidine [in] + D-mannitol [out] <=> D-mannitol 1-phosphate [in] + an [HPr]-L-histidine [in] (EC 2.7.1.197; TRANS-RXN-156)
   enzyme: Mannitol-specific phosphotransferase enzyme IIA component, encoded by mtlF (PPHIGDPK_01298)
- Cd2+ [in] + ATP [in] + H2O [in] => Cd2+ [out] + ADP [in] + phosphate [in] + H+ [in] (EC 7.2.2.21; 3.6.3.3-RXN)
   enzyme: putative cadmium-transporting ATPase, encoded by cadA (PPHIGDPK_00828)
- ATP [in] + cefoperazone [in] + H2O [in] => ADP [in] + cefoperazone [out] + phosphate [in] + H+ [in] (EC 7.6.2.2; TRANS-RXN-366)
   enzyme: Multidrug resistance ABC transporter ATP-binding and permease protein, encoded by lmrA (PPHIGDPK_02086)
- ATP [in] + an oligomycin [in] + H2O [in] => ADP [in] + phosphate [in] + an oligomycin [out] (EC 7.6.2.2; RXN-20868)
   enzyme: Multidrug resistance ABC transporter ATP-binding and permease protein, encoded by lmrA (PPHIGDPK_02086)
- ATP [in] + a macrolide antibiotic [in] + H2O [in] <=> ADP [in] + a macrolide antibiotic [out] + phosphate [in] + H+ [in] (EC 7.6.2.2; RXN-22384)
   enzyme: Multidrug resistance ABC transporter ATP-binding and permease protein, encoded by lmrA (PPHIGDPK_02086)
- ATP [in] + a penicillin [in] + H2O [in] <=> ADP [in] + a penicillin [out] + phosphate [in] + H+ [in] (EC 7.6.2.2; RXN-22383)
   enzyme: Multidrug resistance ABC transporter ATP-binding and permease protein, encoded by lmrA (PPHIGDPK_02086)
- ATP [in] + a xenobiotic [in] + H2O [in] => ADP [in] + phosphate [in] + a xenobiotic [out] (EC 7.6.2.2; 3.6.3.44-RXN)
   enzyme: Multidrug resistance ABC transporter ATP-binding and permease protein, encoded by lmrA (PPHIGDPK_02086)
- an [HPr protein]-Nπ-phospho-L-histidine [in] + lactose [out] => lactose 6'-phosphate [in] + an [HPr]-L-histidine [in] (EC 2.7.1.207; RXN-15085)
   enzyme: PTS system lactose-specific EIIA component, encoded by lacF_2 (PPHIGDPK_01895)
- an [HPr protein]-Nπ-phospho-L-histidine [in] + β-lactose [out] => β-lactose 6'-phosphate [in] + an [HPr]-L-histidine [in] (EC 2.7.1.207; RXN-15159)
   enzyme: PTS system lactose-specific EIIA component, encoded by lacF_2 (PPHIGDPK_01895)
- Fe2+ [out] + GTP [in] + H2O [in] => Fe2+ [in] + GDP [in] + phosphate [in] + H+ [in] (TRANS-RXN-424)
   enzyme: Fe(2+) transporter FeoB, encoded by feoB (PPHIGDPK_01161)
- an [HPr protein]-Nπ-phospho-L-histidine [in] + α-lactose [out] => α-lactose 6'-phosphate [in] + an [HPr]-L-histidine [in] (EC 2.7.1.207; RXN-15158)
   enzyme: PTS system lactose-specific EIIA component, encoded by lacF_2 (PPHIGDPK_01895)
- ATP [in] + antimonous acid [in] + H2O [in] => ADP [in] + phosphate [in] + antimonous acid [out] + H+ [in] (EC 7.3.2.7; RXN-22389)
   enzyme: Arsenical pump-driving ATPase, encoded by arsA (PPHIGDPK_01881)
